Pathway: Selenocompound metabolism - Cycloclasticus zancles
KEGG pathway cza00450
Organism: Cycloclasticus zancles (Prokaryotes > Bacteria > other Gammaproteobacteria > Cycloclasticus)
Genes are placed on KEGG's reference pathway by orthology. The organism may not use every step.
Class: Metabolism > Metabolism of other amino acids

Reactions
  L-Selenocysteine => L-Alanine + Hydrogen selenide. L-Selenocysteine + Reduced acceptor <=> Hydrogen selenide + L-Alanine + Acceptor (R03599, EC 4.4.1.16). Catalysed by cysteine desulfurase / selenocysteine lyase: sufS (CYCME_1546).
  Selenate => Adenylyl selenate. ATP + Selenate <=> Diphosphate + Adenylyl selenate (R04929, EC 2.7.7.4). Catalysed by sulfate adenylyltransferase subunit 1: CYCME_0434; sulfate adenylyltransferase subunit 2: CYCME_0433.
  Selenohomocysteine => L-Selenomethionine. Selenohomocysteine + 5-Methyltetrahydropteroyltri-L-glutamate <=> L-Selenomethionine + Tetrahydropteroyltri-L-glutamate (R09365, EC 2.1.1.13, 2.1.1.14). Catalysed by 5-methyltetrahydrofolate--homocysteine methyltransferase: metH (CYCME_0546); 5-methyltetrahydropteroyltriglutamate--homocysteine methyltransferase: metE (CYCME_1690).
  L-Selenomethionine => Selenomethionyl-tRNA(Met). ATP + L-Selenomethionine + tRNA(Met) <=> AMP + Diphosphate + Selenomethionyl-tRNA(Met) (R04773, EC 6.1.1.10). Catalysed by methionyl-tRNA synthetase: metG (CYCME_0163).
  Selenite => Hydrogen selenide. Hydrogen selenide + 3 NADP+ + 3 H2O <=> Selenite + 3 NADPH + 5 H+ (R03596, EC 1.8.1.9). Catalysed by thioredoxin reductase (NADPH): trxB (CYCME_1268).
  Methylselenic acid => Methaneselenol. 2 NADPH + 2 H+ + Methylselenic acid <=> 2 NADP+ + 2 H2O + Methaneselenol (R09372, EC 1.8.1.9). Catalysed by thioredoxin reductase (NADPH): trxB.
